Pathway: Natural killer cell mediated cytotoxicity - Rhinopithecus bieti (black snub-nosed monkey)
KEGG pathway rbb04650
Organism: Rhinopithecus bieti (black snub-nosed monkey) (Eukaryotes > Animals > Mammals > Primates)
Derived from the reference map by orthology, which does not show that the pathway is active here.
Class: Organismal Systems > Immune system

Interactions and regulation (reference wiring, genes placed by orthology)
  Key: -> activation, -| inhibition, => induced expression, =| repressed expression, --- binding, -+- dissociation, ..> indirect effect, -/- lost interaction, ... state change.
  the complex of KLRD1 + 108542130 [KLRC1] -> PTPN6; PTPN11
  PTPN11 -| VAV2/VAV1/108522647 [VAV]; LCP2; LAT/LAT2 (dephosphorylation)
  LCP2 -> GRB2
  GRB2 -> SOS2/SOS1
  SOS2/SOS1 -> HRAS/KRAS/NRAS
  HRAS/KRAS/NRAS -> BRAF/RAF1/ARAF
  BRAF/RAF1/ARAF -> MAP2K1/MAP2K2 (phosphorylation)
  MAP2K1/MAP2K2 -> MAPK3/MAPK1 (phosphorylation)
  MAPK3/MAPK1 ..> TNF; CSF2; IFNG
  IFNG -> IFNGR1/IFNGR2; IFNAR1 group (IFNAR1, IFNAR2, IFNGR1, IFNGR2)
  IFNGR1/IFNGR2 ..> FAS
  IFNAR1 group ..> TNFSF10
  TNFSF10 -> TNFRSF10A/TNFRSF10B
  VAV2/VAV1/108522647 [VAV] -> RAC1 group (RAC1, RAC2, RAC3, 108515883 [RAC1])
  RAC1 group -> PAK1
  PAK1 -> MAP2K1/MAP2K2 (phosphorylation)
  LAT/LAT2 -> GRB2
  PTPN6 -| VAV2/VAV1/108522647 [VAV]; LCP2; LAT/LAT2 (dephosphorylation)
  ICAM1/ICAM2 -> the complex of ITGAL + ITGB2
  ICAM1/ICAM2 -> the complex of ITGB2 + ITGAL
  the complex of ITGB2 + ITGAL -> PTK2B; VAV2/VAV1/108522647 [VAV]
  PTK2B -> RAC1 group
  LCK -> TYROBP (phosphorylation)
  TYROBP -> ZAP70; SYK/108516810 [SYK]
  TYROBP --- the complex of KLRD1 + 108542146 [KLRC2_3]; NCR2
  SYK/108516810 [SYK] -> PIK3CA group (PIK3CA, PIK3CD, PIK3CB, PIK3R2, PIK3R3, PIK3R1); SHC1 group (SHC1, SHC2, SHC3, SHC4, 108533994 [SHC2])
  SYK/108516810 [SYK] -> LCP2; LAT/LAT2; LAT (phosphorylation)
  SHC1 group -> GRB2
  PIK3CA group -> RAC1 group
  LAT -> GRB2; PLCG1/PLCG2
  ZAP70 -> PIK3CA group; SHC1 group
  ZAP70 -> LCP2; LAT/LAT2; LAT (phosphorylation)
  SH3BP2 --- VAV2/VAV1/108522647 [VAV]; PLCG1/PLCG2
  PLCG1/PLCG2 -> VAV2/VAV1/108522647 [VAV]
  108511997 [IGH] group (108511997 [IGH], 108512001 [IGH], 108519975 [IGH], 108519976 [IGH], 108519983 [IGH], 108519992 [IGH], 108520828 [IGH], 108522153 [IGH], 108524775 [IGH]) -> 108542585 [FCGR3]
  FYN -> TYROBP; FCER1G; CD247 (phosphorylation)
  CD247 -> ZAP70; SYK/108516810 [SYK]
  CD247 --- NCR1; 108542585 [FCGR3]; NCR3
  FCER1G -> ZAP70; SYK/108516810 [SYK]
  FCER1G --- NCR1; 108542585 [FCGR3]; NCR3
  RAET1G/RAET1E -> KLRK1
  MICB/108524195 [MIC] -> KLRK1
  ULBP3/108536651 [ULBP]/108539129 [ULBP] -> KLRK1
  CD48 -> CD244
  CD244 -> SH2D1B; SH2D1A; LAT
  SH2D1A -> FYN
  FYN -> CD244 (phosphorylation)
  HCST -> PLCG1/PLCG2; PIK3CA group; GRB2
  HCST --- KLRK1
  PPP3CB group (PPP3CB, PPP3CC, PPP3R2, 108542795 [PPP3C]) -> NFATC2/NFATC1 (dephosphorylation)
  NFATC2/NFATC1 ..> TNF; CSF2
  IFNG group (IFNG, IFNA8, IFNA6, IFNB1, 108525122 [IFNA], 108525752 [IFNA], 108536996 [IFNA], 108537115 [IFNA], 108538560 [IFNA]) -> IFNAR1 group
  FASLG -> FAS
  GZMB -> 108512689 [CASP3]; BID

Genes
  PIK3CA (108532960): LOW QUALITY PROTEIN: phosphatidylinositol 4,5-bisphosphate 3-kinase catalytic subunit alpha isoform [K00922; EC 2.7.1.153]
  PIK3CD (108539355): phosphatidylinositol 4,5-bisphosphate 3-kinase catalytic subunit delta isoform isoform X1 [K00922; EC 2.7.1.153]
  PIK3CB (108544591): LOW QUALITY PROTEIN: phosphatidylinositol 4,5-bisphosphate 3-kinase catalytic subunit beta isoform [K00922; EC 2.7.1.153]
  PLCG1 (108519825): 1-phosphatidylinositol 4,5-bisphosphate phosphodiesterase gamma-1 isoform X1 [K01116; EC 3.1.4.11]
  GZMB (108515190): granzyme B isoform X1 [K01353; EC 3.4.21.79]
  108512689: LOW QUALITY PROTEIN: caspase-3-like [K02187; EC 3.4.22.56]
  PIK3R2 (108534276): phosphatidylinositol 3-kinase regulatory subunit beta [K02649]
  PIK3R3 (108535636): phosphatidylinositol 3-kinase regulatory subunit gamma isoform X1 [K02649]
  PIK3R1 (108541175): phosphatidylinositol 3-kinase regulatory subunit alpha isoform X1 [K02649]
  PRKCA (108517746): protein kinase C alpha type [K02677; EC 2.7.11.13]
  HRAS (108543525): GTPase HRas isoform X1 [K02833]
  SOS2 (108513636): son of sevenless homolog 2 [K03099]
  SOS1 (108520869): son of sevenless homolog 1 [K03099]
  TNF (108520255): tumor necrosis factor isoform X1 [K03156]
  PPP3CB (108516875): serine/threonine-protein phosphatase 2B catalytic subunit beta isoform isoform X1 [K04348; EC 3.1.3.16]
  PPP3CC (108540785): serine/threonine-protein phosphatase 2B catalytic subunit gamma isoform isoform X1 [K04348; EC 3.1.3.16]
  108542795: serine/threonine-protein phosphatase 2B catalytic subunit alpha isoform [K04348; EC 3.1.3.16]
  GRB2 (108537414): growth factor receptor-bound protein 2 [K04364]
  BRAF (108541537): serine/threonine-protein kinase B-raf isoform X1 [K04365; EC 2.7.11.1]
  RAF1 (108517986): RAF proto-oncogene serine/threonine-protein kinase isoform X1 [K04366; EC 2.7.11.1]
  MAP2K1 (108514672): dual specificity mitogen-activated protein kinase kinase 1 [K04368; EC 2.7.12.2]
  MAP2K2 (108512087): dual specificity mitogen-activated protein kinase kinase 2 [K04369; EC 2.7.12.2]
  MAPK3 (108523695): mitogen-activated protein kinase 3 isoform X1 [K04371; EC 2.7.11.24]
  MAPK1 (108536070): mitogen-activated protein kinase 1 [K04371; EC 2.7.11.24]
  FASLG (108526259): tumor necrosis factor ligand superfamily member 6 [K04389]
  FAS (108526609): tumor necrosis factor receptor superfamily member 6 isoform X1 [K04390]
  108515883: ras-related C3 botulinum toxin substrate 1-like isoform X1 [K04392]
  RAC1 (108523982): ras-related C3 botulinum toxin substrate 1 [K04392]
  PAK1 (108543210): serine/threonine-protein kinase PAK 1 isoform X1 [K04409; EC 2.7.11.1]
  NFATC1 (108525049): nuclear factor of activated T-cells, cytoplasmic 1 isoform X1 [K04446]
  IFNG (108532274): LOW QUALITY PROTEIN: interferon gamma [K04687]
  TNFSF10 (108540415): tumor necrosis factor ligand superfamily member 10 [K04721]
  TNFRSF10A (108537955): tumor necrosis factor receptor superfamily member 10A [K04722]
  TNFRSF10B (108540791): tumor necrosis factor receptor superfamily member 10B isoform X1 [K04722]
  BID (108541711): BH3-interacting domain death agonist [K04726]
  IFNAR1 (108536856): interferon alpha/beta receptor 1 [K05130]
  IFNAR2 (108536852): interferon alpha/beta receptor 2 isoform X1 [K05131]
  IFNGR1 (108522967): interferon gamma receptor 1 [K05132]
  IFNGR2 (108536857): interferon gamma receptor 2 [K05133]
  108525122: interferon alpha [K05414]
  108525752: interferon alpha [K05414]
  IFNA8 (108536968): LOW QUALITY PROTEIN: interferon alpha-8 [K05414]
  108536996: interferon alpha [K05414]
  108537115: interferon alpha [K05414]
  IFNA6 (108537124): interferon alpha-6 [K05414]
  108538560: interferon alpha [K05414]
  IFNB1 (108538565): interferon beta [K05415]
  CSF2 (108521977): granulocyte-macrophage colony-stimulating factor [K05427]
  PTPN6 (108542024): tyrosine-protein phosphatase non-receptor type 6 isoform X1 [K05697; EC 3.1.3.48]
  FYN (108512073): tyrosine-protein kinase Fyn isoform X1 [K05703; EC 2.7.10.2]
  ITGAL (108535405): LOW QUALITY PROTEIN: integrin alpha-L [K05718]
  VAV2 (108513251): LOW QUALITY PROTEIN: guanine nucleotide exchange factor VAV2 [K05730]
  108522647: guanine nucleotide exchange factor VAV [K05730]
  VAV1 (108534558): proto-oncogene vav isoform X1 [K05730]
  108516810: tyrosine-protein kinase SYK-like [K05855; EC 2.7.10.2]
  SYK (108538610): tyrosine-protein kinase SYK [K05855; EC 2.7.10.2]
  LCK (108518588): tyrosine-protein kinase Lck isoform X1 [K05856; EC 2.7.10.2]
  PLCG2 (108539491): 1-phosphatidylinositol 4,5-bisphosphate phosphodiesterase gamma-2 isoform X1 [K05859; EC 3.1.4.11]
  PTK2B (108537591): protein-tyrosine kinase 2-beta isoform X1 [K05871; EC 2.7.10.2]
  PPP3R2 (108537161): calcineurin subunit B type 2 [K06268]
  SHC1 (108526812): SHC-transforming protein 1 isoform X1 [K06279]
  CD247 (108526744): T-cell surface glycoprotein CD3 zeta chain isoform X1 [K06453]
  108542585: LOW QUALITY PROTEIN: low affinity immunoglobulin gamma Fc region receptor III-like [K06463]
  ITGB2 (108539787): LOW QUALITY PROTEIN: integrin beta-2 [K06464]
  CD48 (108524053): CD48 antigen isoform X1 [K06479]
  ICAM1 (108534474): intercellular adhesion molecule 1 [K06490]
  KLRD1 (108542154): natural killer cells antigen CD94 isoform X1 [K06516]
  ICAM2 (108536260): intercellular adhesion molecule 2 isoform X1 [K06523]
  108542130: NKG2-A/NKG2-B type II integral membrane protein-like [K06541]
  CD244 (108524061): natural killer cell receptor 2B4 isoform X1 [K06582]
  KLRK1 (108542144): LOW QUALITY PROTEIN: NKG2-D type II integral membrane protein [K06728]
  NCR1 (108541269): natural cytotoxicity triggering receptor 1 isoform X1 [K06741]
  NCR2 (108533525): LOW QUALITY PROTEIN: natural cytotoxicity triggering receptor 2 [K06742]
  NCR3 (108520250): natural cytotoxicity triggering receptor 3 isoform X1 [K06743]
  108511997: immunoglobulin heavy chain [K06856]
  108512001: immunoglobulin heavy chain [K06856]
  108519975: immunoglobulin heavy chain [K06856]
  108519976: immunoglobulin heavy chain [K06856]
  108519983: immunoglobulin heavy chain [K06856]
  108519992: immunoglobulin heavy chain [K06856]
  108520828: immunoglobulin heavy chain [K06856]
  108522153: immunoglobulin heavy chain [K06856]
  108524775: immunoglobulin heavy chain [K06856]
  PTPN11 (108540455): LOW QUALITY PROTEIN: tyrosine-protein phosphatase non-receptor type 11 [K07293; EC 3.1.3.48]
  ZAP70 (108529480): tyrosine-protein kinase ZAP-70 [K07360; EC 2.7.10.2]
  LCP2 (108513605): LOW QUALITY PROTEIN: lymphocyte cytosolic protein 2 [K07361]
  LAT (108523693): linker for activation of T-cells family member 1 isoform X1 [K07362]
  PRF1 (108530336): perforin-1 [K07818]
  KRAS (108523748): GTPase KRas isoform X1 [K07827]
  NRAS (108528122): GTPase NRas [K07828]
  RAC2 (108512764): ras-related C3 botulinum toxin substrate 2 [K07860]
  RAC3 (108534092): ras-related C3 botulinum toxin substrate 3 isoform X1 [K07861]
  FCER1G (108521184): high affinity immunoglobulin epsilon receptor subunit gamma [K07983]
  SH3BP2 (108522742): SH3-domain binding protein 2 [K07984]
  MICB (108520259): MHC class I-related protein [K07985]
  108524195: MHC class I-related protein [K07985]
  108536651: NKG2D ligand 1-like [K07986]
  108539129: NKG2D ligand 2 [K07986]
  ULBP3 (108539144): NKG2D ligand 3 isoform X1 [K07986]
  RAET1G (108536662): retinoic acid early transcript 1 [K07987]
  RAET1E (108536663): retinoic acid early transcript 1 [K07987]
  HCST (108513051): hematopoietic cell signal transducer [K07988]
  SH2D1B (108535492): SH2 domain-containing protein 1B [K07989]
  SH2D1A (108513108): SH2 domain-containing protein 1A [K07990]
  TYROBP (108513050): TYRO protein tyrosine kinase-binding protein isoform X1 [K07992]
  ARAF (108530908): serine/threonine-protein kinase A-Raf [K08845; EC 2.7.11.1]
  NFATC2 (108539466): nuclear factor of activated T-cells, cytoplasmic 2 isoform X1 [K17332]
  SHC2 (108531776): SHC-transforming protein 2 [K17447]
  108533994: SHC-transforming protein 2 [K17447]
  SHC3 (108532239): SHC-transforming protein 3 [K17448]
  SHC4 (108530104): SHC-transforming protein 4 isoform X1 [K17449]
  PRKCB (108538857): protein kinase C beta type [K19662; EC 2.7.11.13]
  PRKCG (108529452): protein kinase C gamma type [K19663; EC 2.7.11.13]
  108542146: LOW QUALITY PROTEIN: NKG2-C type II integral membrane protein-like [K24233]
  LAT2 (108526527): linker for activation of T-cells family member 2 [K26356]
